Organism: Lachnellula subtilissima. Proteins placed by automatic annotation (unreviewed entries).

Other members. Genes: COX9 (LSUB1_G006728, A0A8H8REW3), cox-6 (LSUB1_G004966, A0A8H8RUT2), LSUB1_G001410 (A0A8H8RYD2)

Pathway: oxidative phosphorylation (energy metabolism) in Lachnellula subtilissima.
